Myo-inositol biosynthesis in Trichoplusia ni

Class: Polyol metabolism. Proteins placed by automatic annotation (unreviewed entries).

Sub-pathway: myo-inositol from D-glucose 6-phosphate
Step 1 of 2: inositol-3-phosphate synthase (EC 5.5.1.4). Genes: LOC113499177 (A0A7E5W4A1)
  D-glucose 6-phosphate = 1D-myo-inositol 3-phosphate [RHEA:10716]
Step 2 of 2: inositol-phosphate phosphatase (EC 3.1.3.25). Genes: LOC113492218 (A0A7E5VAT8)
  a myo-inositol phosphate + H2O = myo-inositol + phosphate [RHEA:24056]
